Tetrahydrofolate interconversion in Ooceraea biroi

Class: One-carbon metabolism. Proteins placed by automatic annotation (unreviewed entries).

Member: glycine hydroxymethyltransferase (EC 2.1.2.1). Genes: X777_04520 (A0A026WIX7)
  (6R)-5,10-methylene-5,6,7,8-tetrahydrofolate + glycine + H2O = (6S)-5,6,7,8-tetrahydrofolate + L-serine [RHEA:15481]
Member: methylenetetrahydrofolate dehydrogenase (NADP(+)) (EC 1.5.1.5); methenyltetrahydrofolate cyclohydrolase (EC 3.5.4.9); formate--tetrahydrofolate ligase (EC 6.3.4.3). Genes: X777_16100 (A0A026WV52)
  (6R)-5,10-methylene-5,6,7,8-tetrahydrofolate + NADP(+) = (6R)-5,10-methenyltetrahydrofolate + NADPH [RHEA:22812]
  (6R)-5,10-methenyltetrahydrofolate + H2O = (6R)-10-formyltetrahydrofolate + H(+) [RHEA:23700]
  (6S)-5,6,7,8-tetrahydrofolate + formate + ATP = (6R)-10-formyltetrahydrofolate + ADP + phosphate [RHEA:20221]
Other members. Genes: X777_03376 (A0A026X227)
